Betaine biosynthesis via choline pathway in Serinicoccus chungangensis

Class: Amine and polyamine biosynthesis. Proteins placed by automatic annotation (unreviewed entries).

Sub-pathway: betaine aldehyde from choline (cytochrome c reductase route)
Step 1 of 1: choline dehydrogenase (EC 1.1.99.1). Genes: AVL62_01165 (A0A0W8I590)
  choline + A = betaine aldehyde + AH2 [RHEA:17433]
